oryzalexin A, B, and C biosynthesis

Organism: Oryza sativa japonica
Source: OryzaCyc PMN 17 (computationally predicted pathway/genome database)

Identifier: PWY-7489
Pathway class: Terpenoid Phytoalexin Biosynthesis
Linked pathways: oryzalexin D -> oryzalexin D and E biosynthesis
References: PMID 20890488, 19662496, 20921179, 11935017, 11935018, 16381966, 17872948, 12005050, 21985968, 23795884, 17634747, 17480080

Summary:
Supporting evidence for this pathway in Oryza sativa Japonica Group: Enzyme(s) that catalyzes one or more of the key reactions in this pathway were predicted in Oryza sativa Japonica Group. Summary from MetaCyc: Oryzalexine such as oryzalexin A, oryzalexin B, oryzalexin C (this pathway) and oryzalexin D and oryzalexin E (see oryzalexin D and E biosynthesis) are inducible phytoalexins occurring in rice (Oryza sativa) which originate from geranylgeranyl pyrophosphate formed via the MEP-pathway (see superpathway of geranylgeranyl pyrophosphate biosynthesis II (via MEP)) [PMID 17634747]. They belong to the labdane-related diterpenoids [PMID 20890488] which have become an well researched subject because of the genetic clusters in rice which coordinate their biosyntheses [PMID 20921179] and are still considered a rare occurrence in the plant kingdom [PMID 19662496]. Oryzalexin A, oryzalexin B and oryzalexin C has been isolated from rice and shown to inhibit spore germination and germ tube growth of the blast fungus Pyricularia oryzae (now renamed to Magnaporthe grisea). Rice is one of the most important food plant in the world and the principal food crop in the lower-income countries which is mirrored in the extensive scientific literature, the sequencing of the genome of its two cultivars indica [PMID 11935017] and japonica [PMID 11935018] and the existence of curated databases involved in the annotation of genes, enzymes and pathways [PMID 16381966]. The oryzalexin A, B, and C biosynthesis pathway has been the subject of a PhD thesis which has not yet been published in peer reviewed journals and remains to be substantiated by the scientific community. However, the results are in line with published data [PMID 17872948, 12005050] and have been obtained by methods and materials used in other publications of the author (e.g. [PMID 21985968, 23795884]). The pathway describes the identification, purification, recombinant expression and biochemical characterization of oryzalexin synthases involved in the ketonization of oryzalexin D towards the formation of oryzalexin A, oryzalexin B and oryzalexin C. The enzymes in question have been codon optimized, N-terminally modified for bacterial expression and introduced to an modular metabolic engineered system in E. coli [PMID 17480080]. The three short chain dehydrogenase/reductases (SDR), i.e. MAS and its two paralogs MASL1 and MASL2 characterized in the study have the distinctive motifs typical for SDR's. MAS and MASL1 are also located in the gene cluster on chromosome 4 which coordinates the biosynthesis of momilactone A. MAS was shown to carry out the dehydrogenation of 3β-hydroxy-9β-pimara-7,15-diene-19,6β-olide at the 3-position yielding momilactone A as it has been shown before [PMID 17872948, 12005050] but was also able to catalyze the dehydrogenation of oryzalexin D and oryzalexin A at the 3-position yielding oryzalexin B and oryzalexin C, respectively. The same reactions are catalyzed by MASL1 indicating for the first time that genes (MAS, MASL1) of the momilactone biosynthetic gene cluster can act outside of a designated cluster. In contrary to MAS and MASL1 being restricted to the C3α-ketonization, MASL2 can carry out the hydroxyl oxidation at the C3α and C7β position of oryzalexin D yielding the respective ketone derivatives oryzalexin B and oryzalexin A. Moreover, MASL2 can further ketonize the 7β hydroxyl group of oryzalexin B and the 3α-hydroxyl group of oryzalexin A, in both cases forming oryzalexin C.

Reaction steps:
1. oryzalexin D + NAD(P)+ => oryzalexin A + NAD(P)H + H+ (EC 1.1.1; RXN-15464)
   enzyme: oryzalexin A synthase, encoded by MASL2 (Os04g0405300). Note: The gene encoding a multifunctional oryzalexin A synthase (MASL2) has been identified from the KOME rice cDNA databank, recombinant expressed in E. coli, purified to homogeneity and biochemically characterized in in vitro assays. It could be shown that MASL2 can carry out the hydroxyl oxidation at the C3α and C7β position of oryzalexin D yielding the respective ketone derivatives oryzalexin B and oryzalexin A. MASL2 can further ketonize the 7β hydroxyl group of oryzalexin B and the 3α-hydroxyl group of oryzalexin A, in both cases forming oryzalexin C, hence acting as oryzalexin C synthase. The enzyme belongs to the subfamily of short chain dehydrogenase/reductase (SDR) and is a paralog of momilactone A synthase with which it shares 80% amino acid identity. The MASL2 transcript is upregulated upon treatment with elicitors supporting the involvement of the protein in phytoalexin biosynthesis.
2. oryzalexin A + NAD(P)+ => oryzalexin C + NAD(P)H + H+ (EC 1.1.1; RXN-15467)
   enzyme: enzyme, encoded by Os07g0664150
   enzyme: oryzalexin C synthase, encoded by MASL2 (Os04g0405300). Note: The gene encoding a multifunctional oryzalexin A synthase (MASL2) has been identified from the KOME rice cDNA databank, recombinant expressed in E. coli, purified to homogeneity and biochemically characterized in in vitro assays. It could be shown that MASL2 can carry out the hydroxyl oxidation at the C3α and C7β position of oryzalexin D yielding the respective ketone derivatives oryzalexin B and oryzalexin A. MASL2 can further ketonize the 7β hydroxyl group of oryzalexin B and the 3α-hydroxyl group of oryzalexin A, in both cases forming oryzalexin C, hence acting as oryzalexin C synthase. The enzyme belongs to the subfamily of short chain dehydrogenase/reductase (SDR) and is a paralog of momilactone A synthase with which it shares 80% amino acid identity. The MASL2 transcript is upregulated upon treatment with elicitors supporting the involvement of the protein in phytoalexin biosynthesis.
   enzyme: oryzalexin C synthase, encoded by OsMAS (Os04g0179200); evidence: PMID 12005050, 17872948. Note: momilactone A, a major rice diterpene phytoalexin, can be synthesized by dehydrogenation at the 3-position of 3β-hydroxy-9β-pimara-7,15-diene-19,6β-olide in rice leaves. The enzyme responsible for this reaction, momilactone-A synthase, has been characterized in an unpure form in a soluble protein fraction prepared from UV-irradiated rice leaves. The enzyme required either NAD+ or NADP+ as a hydrogen acceptor, but was more active with NAD+.. This enzymatic activity reached a maximum 48 hr after UV-irradiation. No dehydrogenase activity was induced in detached rice leaves which had not been UV irradiated [PMID 12005050]. The gene encoding the enzyme, OsMAS, was found by its proximity to other genes involved in momilactone A biosythesis. When the gene was expressed in E. coli, an enzymatic assay of cell extracts prepared from the heteologous host verified the conversion of 3β-hydroxy-9β-pimara-7,15-diene-19,6β-olide into momilactone A [PMID 17872948].
   enzyme: oryzalexin C synthase, encoded by MASL1. Note: The gene encoding a oryzalexin B synthase (MASL1) has been identified from the KOME rice cDNA databank, codon optimized and N-terminally modified, recombinant expressed in E. coli, purified to homogeneity and biochemically characterized in in vitro assays. It could be shown that MASL1 can carry out the hydroxyl oxidation at the C3α position of oryzalexin D yielding the respective ketone derivative oryzalexin B. MASL1 can further ketonize the 3α-hydroxyl group of oryzalexin A forming oryzalexin C in the process, hence acting as oryzalexin C synthase. The enzyme belongs to the subfamily of short chain dehydrogenase/reductase (SDR) and is a paralog of momilactone A synthase with which it shares 93% amino acid identity. The MASL1 transcript is upregulated upon treatment with elicitors supporting the general involvement of the protein in phytoalexin biosynthesis. MASL1 belongs together with momilactone A synthase to the momilactone gene cluster on chromosome 4 but has been shown to also act outside the cluster, hence being involved in other phytoalexin biosynthesis as well.
3. oryzalexin D + NAD(P)+ => oryzalexin B + NAD(P)H + H+ (EC 1.1.1; RXN-15466)
   enzyme: enzyme, encoded by Os07g0664150
   enzyme: oryzalexin B synthase, encoded by MASL2 (Os04g0405300). Note: The gene encoding a multifunctional oryzalexin A synthase (MASL2) has been identified from the KOME rice cDNA databank, recombinant expressed in E. coli, purified to homogeneity and biochemically characterized in in vitro assays. It could be shown that MASL2 can carry out the hydroxyl oxidation at the C3α and C7β position of oryzalexin D yielding the respective ketone derivatives oryzalexin B and oryzalexin A. MASL2 can further ketonize the 7β hydroxyl group of oryzalexin B and the 3α-hydroxyl group of oryzalexin A, in both cases forming oryzalexin C, hence acting as oryzalexin C synthase. The enzyme belongs to the subfamily of short chain dehydrogenase/reductase (SDR) and is a paralog of momilactone A synthase with which it shares 80% amino acid identity. The MASL2 transcript is upregulated upon treatment with elicitors supporting the involvement of the protein in phytoalexin biosynthesis.
   enzyme: oryzalexin B synthase, encoded by OsMAS (Os04g0179200); evidence: PMID 12005050, 17872948. Note: momilactone A, a major rice diterpene phytoalexin, can be synthesized by dehydrogenation at the 3-position of 3β-hydroxy-9β-pimara-7,15-diene-19,6β-olide in rice leaves. The enzyme responsible for this reaction, momilactone-A synthase, has been characterized in an unpure form in a soluble protein fraction prepared from UV-irradiated rice leaves. The enzyme required either NAD+ or NADP+ as a hydrogen acceptor, but was more active with NAD+.. This enzymatic activity reached a maximum 48 hr after UV-irradiation. No dehydrogenase activity was induced in detached rice leaves which had not been UV irradiated [PMID 12005050]. The gene encoding the enzyme, OsMAS, was found by its proximity to other genes involved in momilactone A biosythesis. When the gene was expressed in E. coli, an enzymatic assay of cell extracts prepared from the heteologous host verified the conversion of 3β-hydroxy-9β-pimara-7,15-diene-19,6β-olide into momilactone A [PMID 17872948].
   enzyme: oryzalexin B synthase, encoded by MASL1. Note: The gene encoding a oryzalexin B synthase (MASL1) has been identified from the KOME rice cDNA databank, codon optimized and N-terminally modified, recombinant expressed in E. coli, purified to homogeneity and biochemically characterized in in vitro assays. It could be shown that MASL1 can carry out the hydroxyl oxidation at the C3α position of oryzalexin D yielding the respective ketone derivative oryzalexin B. MASL1 can further ketonize the 3α-hydroxyl group of oryzalexin A forming oryzalexin C in the process, hence acting as oryzalexin C synthase. The enzyme belongs to the subfamily of short chain dehydrogenase/reductase (SDR) and is a paralog of momilactone A synthase with which it shares 93% amino acid identity. The MASL1 transcript is upregulated upon treatment with elicitors supporting the general involvement of the protein in phytoalexin biosynthesis. MASL1 belongs together with momilactone A synthase to the momilactone gene cluster on chromosome 4 but has been shown to also act outside the cluster, hence being involved in other phytoalexin biosynthesis as well.
4. oryzalexin B + NAD(P)+ => oryzalexin C + NAD(P)H + H+ (EC 1.1.1; RXN-15465)
   enzyme: oryzalexin C synthase, encoded by MASL2 (Os04g0405300). Note: The gene encoding a multifunctional oryzalexin A synthase (MASL2) has been identified from the KOME rice cDNA databank, recombinant expressed in E. coli, purified to homogeneity and biochemically characterized in in vitro assays. It could be shown that MASL2 can carry out the hydroxyl oxidation at the C3α and C7β position of oryzalexin D yielding the respective ketone derivatives oryzalexin B and oryzalexin A. MASL2 can further ketonize the 7β hydroxyl group of oryzalexin B and the 3α-hydroxyl group of oryzalexin A, in both cases forming oryzalexin C, hence acting as oryzalexin C synthase. The enzyme belongs to the subfamily of short chain dehydrogenase/reductase (SDR) and is a paralog of momilactone A synthase with which it shares 80% amino acid identity. The MASL2 transcript is upregulated upon treatment with elicitors supporting the involvement of the protein in phytoalexin biosynthesis.

Genes (4): MASL2, Os07g0664150, OsMAS, MASL1
